Pathway: Chloroalkane and chloroalkene degradation - Leptolyngbya sp. NIES-3755
KEGG pathway len00625
Organism: Leptolyngbya sp. NIES-3755 (Prokaryotes > Bacteria > Cyanobacteriota > Leptolyngbya)
Genes are placed on KEGG's reference pathway by orthology. The organism may not use every step.
Class: Metabolism > Xenobiotics biodegradation and metabolism

[Reactions]
* trans-3-Chloro-2-propene-1-ol => trans-3-Chloroallyl aldehyde. trans-3-Chloro-2-propene-1-ol + NAD+ <=> trans-3-Chloroallyl aldehyde + NADH + H+ (R05233, EC 1.1.1.1). Catalysed by S-(hydroxymethyl)glutathione dehydrogenase / alcohol dehydrogenase: LEP3755_10000.
* cis-3-Chloro-2-propene-1-ol => cis-3-Chloroallyl aldehyde. cis-3-Chloro-2-propene-1-ol + NAD+ <=> cis-3-Chloroallyl aldehyde + NADH + H+ (R05234, EC 1.1.1.1). Catalysed by S-(hydroxymethyl)glutathione dehydrogenase / alcohol dehydrogenase: LEP3755_10000.
